# Arginine and proline metabolism - Arachidicoccus ginsenosidimutans
KEGG pathway arb00330
Organism: Arachidicoccus ginsenosidimutans (Prokaryotes > Bacteria > Bacteroidota > Arachidicoccus)
Derived from the reference map by orthology, which does not show that the pathway is active here.
Only part of this genome's gene assignments is listed here.
Class: Metabolism > Amino acid metabolism

## Proline degradation, proline => glutamate (module M00970, complete in this genome)
1) L-Proline => (S)-1-Pyrroline-5-carboxylate. L-Proline + Quinone <=> (S)-1-Pyrroline-5-carboxylate + Hydroquinone (R01253, EC 1.5.5.2). Catalysed by proline dehydrogenase: A9P82_01155.
2) (S)-1-Pyrroline-5-carboxylate <=> L-Glutamate 5-semialdehyde. L-Glutamate 5-semialdehyde <=> (S)-1-Pyrroline-5-carboxylate + H2O (R03314). Non-enzymatic.
3) L-Glutamate 5-semialdehyde => L-Glutamate. L-Glutamate 5-semialdehyde + NADP+ + H2O <=> L-Glutamate + NADPH + H+ (R13148, EC 1.2.1.88). Catalysed by 1-pyrroline-5-carboxylate dehydrogenase: A9P82_01395.

## Polyamine biosynthesis, arginine => agmatine => putrescine => spermidine (module M00133, partly present)
1) L-Arginine => Agmatine. L-Arginine <=> Agmatine + CO2 (R00566, EC 4.1.1.19). Catalysed by arginine decarboxylase: A9P82_01120.
2) Agmatine => Putrescine. Agmatine + H2O <=> Putrescine + Urea (R01157, EC 3.5.3.11). Catalysed by agmatinase: A9P82_14015.
3) New starting compound: S-Adenosyl-L-methionine => S-Adenosylmethioninamine. Reaction R00178.
4) S-Adenosylmethioninamine + Putrescine => Spermidine. Reaction R01920.

## Further reactions
  N4-Acetylaminobutanal => 4-Acetamidobutanoate. N4-Acetylaminobutanal + NAD+ + H2O <=> 4-Acetamidobutanoate + NADH + H+ (R05050, EC 1.2.1.3). Catalysed by aldehyde dehydrogenase (NAD+): A9P82_04085.
  L-Ornithine <=> L-Glutamate 5-semialdehyde. L-Ornithine + 2-Oxoglutarate <=> L-Glutamate 5-semialdehyde + L-Glutamate (R00667, EC 2.6.1.13). Catalysed by ornithine--oxo-acid transaminase: A9P82_04840.
  Agmatine => N-Carbamoylputrescine. Agmatine + H2O <=> N-Carbamoylputrescine + Ammonia (R01416, EC 3.5.3.12). Catalysed by agmatine deiminase: A9P82_01180.
  N-Carbamoylputrescine => Putrescine. N-Carbamoylputrescine + H2O <=> Putrescine + CO2 + Ammonia (R01152, EC 3.5.1.53). Catalysed by N-carbamoylputrescine amidase: A9P82_01195.
  4-Aminobutyraldehyde => 4-Aminobutanoate. 4-Aminobutyraldehyde + NADP+ + H2O <=> 4-Aminobutanoate + NADPH + H+ (R01986, EC 1.2.1.3). Catalysed by aldehyde dehydrogenase (NAD+): A9P82_04085.
  4-Aminobutyraldehyde => 4-Aminobutanoate. 4-Aminobutyraldehyde + NAD+ + H2O <=> 4-Aminobutanoate + NADH + H+ (R02549, EC 1.2.1.3). Catalysed by aldehyde dehydrogenase (NAD+): A9P82_04085.
  L-Glutamate 5-semialdehyde => L-Glutamate. L-Glutamate 5-semialdehyde + NAD+ + H2O <=> L-Glutamate + NADH + H+ (R00245, EC 1.2.1.88). Catalysed by 1-pyrroline-5-carboxylate dehydrogenase: A9P82_01395.
  (S)-1-Pyrroline-5-carboxylate => L-Glutamate. (S)-1-Pyrroline-5-carboxylate + NAD+ + 2 H2O <=> L-Glutamate + NADH + H+ (R00707, EC 1.2.1.88). Catalysed by 1-pyrroline-5-carboxylate dehydrogenase: A9P82_01395.
  L-4-Hydroxyglutamate semialdehyde => L-erythro-4-Hydroxyglutamate. L-erythro-4-Hydroxyglutamate + NADH + H+ <=> L-4-Hydroxyglutamate semialdehyde + NAD+ + H2O (R05051, EC 1.2.1.88). Catalysed by 1-pyrroline-5-carboxylate dehydrogenase: A9P82_01395.
  L-erythro-4-Hydroxyglutamate => (4R)-4-Hydroxy-2-oxoglutarate. L-erythro-4-Hydroxyglutamate + 2-Oxoglutarate <=> (4R)-4-Hydroxy-2-oxoglutarate + L-Glutamate (R05052, EC 2.6.1.1). Catalysed by aspartate aminotransferase: A9P82_04465, A9P82_12615.
  L-1-Pyrroline-3-hydroxy-5-carboxylate => L-erythro-4-Hydroxyglutamate. L-1-Pyrroline-3-hydroxy-5-carboxylate + NAD+ + 2 H2O <=> L-erythro-4-Hydroxyglutamate + NADH + H+ (R04444, EC 1.2.1.88). Catalysed by 1-pyrroline-5-carboxylate dehydrogenase: A9P82_01395.
  L-1-Pyrroline-3-hydroxy-5-carboxylate => L-erythro-4-Hydroxyglutamate. L-1-Pyrroline-3-hydroxy-5-carboxylate + NADP+ + 2 H2O <=> L-erythro-4-Hydroxyglutamate + NADPH + H+ (R04445, EC 1.2.1.88). Catalysed by 1-pyrroline-5-carboxylate dehydrogenase: A9P82_01395.

## Modules complete in this genome
  Proline degradation, proline => glutamate (M00970)
